N(7)-methylguanine-tRNA biosynthesis in Acinetobacter haemolyticus CIP 64.3 = MTCC 9819

Class: tRNA modification. Proteins placed by automatic annotation (unreviewed entries).

Member: tRNA (guanine(46)-N(7))-methyltransferase (EC 2.1.1.33). Genes: trmB (F927_02112, N9GKU2)
  guanosine(46) in tRNA + S-adenosyl-L-methionine = N(7)-methylguanosine(46) in tRNA + S-adenosyl-L-homocysteine [RHEA:42708]
